Organism: Cellulomonas xylanilytica. Proteins placed by automatic annotation (unreviewed entries).

Sub-pathway: 1-deoxy-D-xylulose 5-phosphate from D-glyceraldehyde 3-phosphate and pyruvate
Step 1 of 1: 1-deoxy-D-xylulose-5-phosphate synthase (EC 2.2.1.7). Genes: dxs2 (CXY01_02820, A0A510UYL0)
  D-glyceraldehyde 3-phosphate + pyruvate + H(+) = 1-deoxy-D-xylulose 5-phosphate + CO2 [RHEA:12605]

Pathway: 1-deoxy-D-xylulose 5-phosphate biosynthesis (metabolic intermediate biosynthesis) in Cellulomonas xylanilytica.
